Tyrosine metabolism in Franconibacter helveticus
Subsystem of 357240.5 (emmamglass/ProbioticsAndWomensHealth), a genome-scale metabolic model of Franconibacter helveticus. It holds 5 reactions and 18 genes.
The model file names no subsystems; reactions are grouped by the subsystem or pathway that their identifiers have in BiGG, VMH, KEGG or MetaCyc, so a group may be only a fragment of its pathway.
The model names genes by KEGG entries, such as ahn:NCTC12129_02760. These are probably homologs, not this organism's own genes.

- 3,4-Dihydroxymandelaldehyde + NADH + H+ <-> 3,4-Dihydroxyphenylethyleneglycol + NAD in the cytosol. 3,4-Dihydroxyphenylglycolaldehyde Reductase (EC 1.1.1.1), encoded by ahn:NCTC12129_02760 or ngl:RG1141_CH03510 or hya:HY04AAS1_1631 or nco:AAW31_04245 or cnt:JT31_16575 or yre:HEC60_17225 or dsy:DSY3044 or cdm:AFK67_11045 or tmo:TMO_b0416 or eclx:LI66_22400 or spav:Spa2297_33335 or reh:H16_B1699 or trb:HB776_05105 or carg:RSJ17_17045.
- 3-Fumarylpyruvate + H2O -> Pyruvate + H+ + Fumarate in the cytosol. 3-Fumarylpyruvate Fumarylhydrolase (EC 3.7.1.-, 3.7.1.20, 3.7.1.5), encoded by gao:A2G06_03065.
- L-Dopa + O2 -> 4-(L-Alanin-3-yl)-2-hydroxy-cis,cis-muconate 6-semialdehyde + H+ in the cytosol. 3,4-Dihydroxy-L-Phenylalanine:Oxygen 4,5-Oxidoreductase (Recyclizing) (EC 1.13.11.-, 1.13.11.29), encoded by mtv:RVBD_0781 or cmj:AFK66_003065.
- H+ + L-Tyrosine -> Tyramine + CO2 in the cytosol. L Tyrosine Carboxy Lyase Tyramine Forming (EC 4.1.1.25, 4.1.1.28), encoded by mag:amb2852.
- H+ + L-Dopa -> Dopamine + CO2 in the cytosol. 3,4-Dihydroxy-L-Phenylalanine Carboxy-Lyase (EC 4.1.1.25, 4.1.1.28), encoded by mag:amb2852.

Genes: ahn:NCTC12129_02760, ngl:RG1141_CH03510, hya:HY04AAS1_1631, nco:AAW31_04245, cnt:JT31_16575, yre:HEC60_17225, dsy:DSY3044, cdm:AFK67_11045, tmo:TMO_b0416, eclx:LI66_22400, spav:Spa2297_33335, reh:H16_B1699, trb:HB776_05105, carg:RSJ17_17045, gao:A2G06_03065, mtv:RVBD_0781, cmj:AFK66_003065, mag:amb2852